MapMan bin: Chromatin organisation > nucleosome remodeling > other chromatin remodeling activities > Rad54-like group > chromatin remodeling factor (ATRX)
Species: Triticum dicoccoides
Database: MapMan bin assignment (PLAZA 5.0)
Identifier: 12.4.8.1.2
Parent bin: Chromatin organisation > nucleosome remodeling > other chromatin remodeling activities > Rad54-like group

Genes assigned to this bin (2):
- TRIDC1AG021840
- TRIDC1BG025970
